Organism: Tilletiaria anomala UBC 951. Proteins placed by automatic annotation (unreviewed entries).

Member: glycine hydroxymethyltransferase (EC 2.1.2.1). Genes: K437DRAFT_258814 (A0A066VMZ8)
  (6R)-5,10-methylene-5,6,7,8-tetrahydrofolate + glycine + H2O = (6S)-5,6,7,8-tetrahydrofolate + L-serine [RHEA:15481]
Member: formate--tetrahydrofolate ligase (EC 6.3.4.3). Genes: K437DRAFT_266287 (A0A066WPE3)
  (6S)-5,6,7,8-tetrahydrofolate + formate + ATP = (6R)-10-formyltetrahydrofolate + ADP + phosphate [RHEA:20221]
Other members. Genes: K437DRAFT_280913 (A0A066VBR4), K437DRAFT_169372 (A0A066VJJ2)

Pathway: tetrahydrofolate interconversion (one-carbon metabolism) in Tilletiaria anomala UBC 951.
